480036.3 (emmamglass/ProbioticsAndWomensHealth): Tropane, piperidine and pyridine alkaloid biosynthesis
Organism: Nocardia blacklockiae
3 reactions and 2 genes.
The model file names no subsystems; reactions are grouped by the subsystem or pathway that their identifiers have in BiGG, VMH, KEGG or MetaCyc, so a group may be only a fragment of its pathway.
Identifiers like sauo:BV401_05080 are KEGG genes, often of other species, which seem to stand in for this genome's matching genes.

reaction | equation | compartment | EC | gene rule | PMID
rxn02828_c: Primary-Amine Oxidase | N-Methylputrescine + O2 → 1-Methylpyrrolinium + NH3 + H2O2 | cytosol | 1.4.3.21 | sauo:BV401_05080 | -
rxn04571_c: Primary-Amine Oxidase | Cadaverine + H2O + O2 → 5-Aminopentanal + NH3 + H2O2 | cytosol | 1.4.3.21 | sauo:BV401_05080 | -
rxn07603_c: (E)-cinnamoyl-CoA:(R)-phenyllactate CoA-transferase | (E)-Cinnamoyl-CoA + PLCT ⇌ (R)-Phenyllactyl-CoA + H+ + (E)-Cinnamate | cytosol | 2.8.3.17 | pcol:F1325_16665 | -

Genes: sauo:BV401_05080, pcol:F1325_16665